# Base excision repair - Eubacterium siraeum V10Sc8a
KEGG pathway esr03410
Organism: Eubacterium siraeum V10Sc8a (Prokaryotes > Bacteria > Clostridia > unclassified Oscillospiraceae)
Derived from the reference map by orthology, which does not show that the pathway is active here.
Class: Genetic Information Processing > Replication and repair

Genes:
ES1_05510: 3-methyladenine DNA glycosylase/8-oxoguanine DNA glycosylase [K03660; EC 3.2.2.-, 4.2.99.18]
ES1_15360: endonuclease III [K10773; EC 3.2.2.-, 4.2.99.18]
ES1_05520: Uracil-DNA glycosylase [K03648; EC 3.2.2.27]
ES1_12130: Endonuclease IV [K01151; EC 3.1.21.2]
ES1_08410: DNA polymerase I [K02335; EC 2.7.7.7]
ES1_16730: single-stranded-DNA-specific exonuclease RecJ [K07462; EC 3.1.-.-]
ES1_19960: DNA ligase, NAD-dependent [K01972; EC 6.5.1.2]
